Pathway: Histidine metabolism - Thermaerobacter sp. FW80
KEGG pathway thef00340
Organism: Thermaerobacter sp. FW80 (Prokaryotes > Bacteria > Clostridia > Thermaerobacter)
Genes are placed on KEGG's reference pathway by orthology. The organism may not use every step.
Class: Metabolism > Amino acid metabolism

[Histidine biosynthesis, PRPP => histidine (module M00026, partly present)]
(1) 5-Phospho-alpha-D-ribose 1-diphosphate <=> 1-(5-Phospho-D-ribosyl)-ATP. 1-(5-Phospho-D-ribosyl)-ATP + Diphosphate <=> ATP + 5-Phospho-alpha-D-ribose 1-diphosphate (R01071, EC 2.4.2.17). Catalysed by ATP phosphoribosyltransferase: E1B22_06645; ATP phosphoribosyltransferase regulatory subunit: E1B22_06650.
(2) 1-(5-Phospho-D-ribosyl)-ATP => Phosphoribosyl-AMP. 1-(5-Phospho-D-ribosyl)-ATP + H2O <=> Phosphoribosyl-AMP + Diphosphate (R04035, EC 3.6.1.31). Catalysed by phosphoribosyl-AMP cyclohydrolase / phosphoribosyl-ATP pyrophosphohydrolase: hisI (E1B22_06615).
(3) Phosphoribosyl-AMP => 5-(5-Phospho-D-ribosylaminoformimino)-1-(5-phosphoribosyl)-imidazole-4-carboxamide. Phosphoribosyl-AMP + H2O <=> 5-(5-Phospho-D-ribosylaminoformimino)-1-(5-phosphoribosyl)-imidazole-4-carboxamide (R04037, EC 3.5.4.19). Catalysed by phosphoribosyl-AMP cyclohydrolase / phosphoribosyl-ATP pyrophosphohydrolase: hisI.
(4) 5-(5-Phospho-D-ribosylaminoformimino)-1-(5-phosphoribosyl)-imidazole-4-carboxamide <=> N-(5'-Phospho-D-1'-ribulosylformimino)-5-amino-1-(5''-phospho-D-ribosyl)-4-imidazolecarboxamide (R04640, EC 5.3.1.16). Catalysed by phosphoribosylformimino-5-aminoimidazole carboxamide ribotide isomerase: E1B22_06625.
(5) N-(5'-Phospho-D-1'-ribulosylformimino)-5-amino-1-(5''-phospho-D-ribosyl)-4-imidazolecarboxamide => D-erythro-1-(Imidazol-4-yl)glycerol 3-phosphate. N-(5'-Phospho-D-1'-ribulosylformimino)-5-amino-1-(5''-phospho-D-ribosyl)-4-imidazolecarboxamide + L-Glutamine <=> D-erythro-1-(Imidazol-4-yl)glycerol 3-phosphate + 1-(5'-Phosphoribosyl)-5-amino-4-imidazolecarboxamide + L-Glutamate (R04558, EC 4.3.2.10). Catalysed by imidazole glycerol-phosphate synthase subunit HisF: hisF (E1B22_06620).
(6) D-erythro-1-(Imidazol-4-yl)glycerol 3-phosphate => 3-(Imidazol-4-yl)-2-oxopropyl phosphate. D-erythro-1-(Imidazol-4-yl)glycerol 3-phosphate <=> 3-(Imidazol-4-yl)-2-oxopropyl phosphate + H2O (R03457, EC 4.2.1.19). Catalysed by imidazoleglycerol-phosphate dehydratase: hisB (E1B22_06635).
(7) 3-(Imidazol-4-yl)-2-oxopropyl phosphate <=> L-Histidinol phosphate. L-Histidinol phosphate + 2-Oxoglutarate <=> 3-(Imidazol-4-yl)-2-oxopropyl phosphate + L-Glutamate (R03243, EC 2.6.1.9). Catalysed by histidinol-phosphate aminotransferase: E1B22_12300, E1B22_12500.
(8) L-Histidinol phosphate => L-Histidinol. Reaction R03013. No gene is listed for this step.
(9) L-Histidinol => L-Histidinal. Reaction R03012. No gene is listed for this step.
(10) L-Histidinal => L-Histidine. Reaction R01163. No gene is listed for this step.

[Histidine degradation, histidine => N-formiminoglutamate => glutamate (module M00045, partly present)]
(1) L-Histidine => Urocanate. L-Histidine <=> Urocanate + Ammonia (R01168, EC 4.3.1.3). Catalysed by histidine ammonia-lyase: E1B22_04235.
(2) Urocanate => 4-Imidazolone-5-propanoate. 4-Imidazolone-5-propanoate <=> Urocanate + H2O (R02914, EC 4.2.1.49). Catalysed by urocanate hydratase: hutU (E1B22_06980).
(3) 4-Imidazolone-5-propanoate => N-Formimino-L-glutamate. 4-Imidazolone-5-propanoate + H2O <=> N-Formimino-L-glutamate (R02288, EC 3.5.2.7). Catalysed by imidazolonepropionase: E1B22_06990.
(4) N-Formimino-L-glutamate => N-Formyl-L-glutamate. Reaction R02286. No gene is listed for this step.
(5) N-Formyl-L-glutamate => L-Glutamate. Reaction R00525. No gene is listed for this step.

[Further reactions]
* Imidazole-4-acetaldehyde => Imidazole-4-acetate. Imidazole-4-acetaldehyde + NAD+ + H2O <=> Imidazole-4-acetate + NADH + H+ (R04065, EC 1.2.1.3). Catalysed by aldehyde dehydrogenase (NAD+): E1B22_11150.
